Fructose and mannose metabolism in Azoarcus sp. KH32C
Subsystem of KBase model GCF_000349945.1, a genome-scale metabolic model of Azoarcus sp. KH32C. It holds 5 reactions and 8 genes.
The model file names no subsystems; reactions are grouped by the subsystem or pathway that their identifiers have in BiGG, VMH, KEGG or MetaCyc, so a group may be only a fragment of its pathway.

1. D-Fructose 1-phosphate D-glyceraldehyde-3-phosphate-lyase, EC 4.1.2.13
   D-fructose-1-phosphate <=> Glycerone-phosphate + D-Glyceraldehyde  (cytosol)
   Genes: AZKH_RS23930 and AZKH_RS04790

2. D-Mannose 6-phosphate 1,6-phosphomutase, EC 5.4.2.8
   D-mannose-6-phosphate <=> D-Mannose1-phosphate  (cytosol)
   Genes: AZKH_RS05080

3. GTP:alpha-D-mannose-1-phosphate guanylyltransferase, EC 2.7.7.13
   GTP + D-Mannose1-phosphate <=> PPi + GDP-mannose  (cytosol)
   Genes: AZKH_RS04705

4. GDP-mannose 4,6-hydro-lyase (GDP-4-dehydro-6-deoxy-D-mannose-forming), EC 4.2.1.47
   GDP-mannose => H2O + GDP-4-dehydro-D-rhamnose  (cytosol)
   Genes: AZKH_RS01200 and AZKH_RS01195

5. GDP:D-mannose-1-phosphate guanylyltransferase, EC 2.7.7.22
   GDP + D-Mannose1-phosphate <=> Phosphate + GDP-mannose  (cytosol)
   Genes: AZKH_RS01265 and AZKH_RS15560

Genes: AZKH_RS01200, AZKH_RS01195, AZKH_RS04705, AZKH_RS23930, AZKH_RS04790, AZKH_RS01265, AZKH_RS15560, AZKH_RS05080